MapMan bin: Multi-process regulation > circadian clock system > circadian clock regulator (TIC)
Species: Spirodela polyrhiza
Database: MapMan bin assignment (PLAZA 5.0)
Identifier: 27.1.7
Parent bin: Multi-process regulation > circadian clock system

Genes assigned to this bin (3):
- Spipo24G0015000
- Spipo2G0069300
- Spipo3G0096300
